A KEGG organism pathway
Organism: Lucilia cuprina (Australian sheep blowfly) (Eukaryotes > Animals > Insects > Diptera)
Genes are placed on KEGG's reference pathway by orthology. The organism may not use every step.
Only part of this genome's gene assignments is listed here.

[Interactions and regulation (reference wiring, genes placed by orthology)]
babo activates Smox.
ADP activates Lkb1.
Lkb1 activates AMPKalpha/alc and foxo by phosphorylation.
AMPKalpha/alc activates foxo by phosphorylation.
AMP activates Lkb1.
Med activates Smox.
bsk/111677462 [JNK]/111677464 [JNK] activates foxo by phosphorylation.
nmo inhibits foxo by phosphorylation.
111675152 [IGF1] activates 111677709 [IGF1R].
homer indirectly activates Pi3K92E/Pi3K21B.
Pi3K92E/Pi3K21B activates Phosphatidylinositol-3,4,5-trisphosphate.
Phosphatidylinositol-3,4,5-trisphosphate activates Pdk1.
Pdk1 activates IKKbeta and Akt by phosphorylation.
Akt activates IKKbeta by phosphorylation.
Akt inhibits foxo by phosphorylation.
IKKbeta inhibits foxo by phosphorylation.
dco activates foxo by phosphorylation.
p38a/p38b activates foxo by phosphorylation.
Cdk2 inhibits foxo by phosphorylation.
Art1/111679256 [PRMT1] activates foxo by methylation.
Usp7 inhibits foxo.
foxo induces expression of CycB/CycB3, 111677893 [CCND2], CycG, polo/SAK, Gadd45, BNIP3, Atg12, Atg8a, 111677427 [katE]/111687713 [katE], Sod2, tefu, 111677470 [pckA]/111677472 [pckA], G6P and 111686085 [FBXO25_32].
Egfr activates drk.
drk activates Sos.
Sos activates Ras85D.
Ras85D activates 111691044 [BRAF].
111691044 [BRAF] activates Dsor1 by phosphorylation.
Dsor1 activates rl by phosphorylation.
rl inhibits foxo by phosphorylation.

[Genes]
Pi3K92E (111678878): phosphatidylinositol 4,5-bisphosphate 3-kinase catalytic subunit beta isoform [K00922; EC 2.7.1.153]
G6P (111691086): glucose-6-phosphatase catalytic subunit 1 [K01084; EC 3.1.3.9]
111677470: phosphoenolpyruvate carboxykinase [GTP]-like isoform X1 [K01596; EC 4.1.1.32]
111677472: phosphoenolpyruvate carboxykinase [GTP]-like [K01596; EC 4.1.1.32]
Cdk2 (111680789): cyclin-dependent kinase 2 [K02206; EC 2.7.11.22]
Pi3K21B (111686430): phosphatidylinositol 3-kinase regulatory subunit gamma [K02649]
Sos (111679121): son of sevenless [K03099]
111677427: catalase-like [K03781; EC 1.11.1.6]
111687713: catalase [K03781; EC 1.11.1.6]
Skp2 (111690972): F-box and leucine-rich repeat protein 1 (S-phase kinase-associated protein 2) [K03875]
Egfr (111687210): epidermal growth factor receptor isoform X1 [K04361; EC 2.7.10.1]
drk (111677404): growth factor receptor-bound protein 2 [K04364]
111691044: raf homolog serine/threonine-protein kinase Raf [K04365; EC 2.7.11.1]
Dsor1 (111685490): dual specificity mitogen-activated protein kinase kinase dSOR1 isoform X1 [K04368; EC 2.7.12.2]
rl (111675135): mitogen-activated protein kinase ERK-A [K04371; EC 2.7.11.24]
Gadd45 (111686594): growth arrest and DNA-damage-inducible protein [K04402]
111677462: stress-activated protein kinase JNK-like [K04440; EC 2.7.11.24]
111677464: stress-activated protein kinase JNK-like [K04440; EC 2.7.11.24]
bsk (111687549): stress-activated protein kinase JNK isoform X1 [K04440; EC 2.7.11.24]
p38a (111678248): mitogen-activated protein kinase p38a [K04441; EC 2.7.11.24]
p38b (111686445): mitogen-activated protein kinase p38b [K04441; EC 2.7.11.24]
Akt (111690303): RAC serine/threonine-protein kinase [K04456; EC 2.7.11.1]
nmo (111688532): serine/threonine-protein kinase NLK isoform X1 [K04468; EC 2.7.11.24]
nej (111680919): histone acetyltransferase p300 isoform X1 [K04498; EC 2.3.1.48]
Med (111682411): mothers against decapentaplegic homolog 4 [K04501]
111675091: probable insulin-like peptide 5 [K04526]
Sod2 (111688932): superoxide dismutase [Mn], mitochondrial [K04564; EC 1.15.1.1]
babo (111691242): TGF-beta receptor type-1 isoform X2 [K04674; EC 2.7.11.30]
tefu (111680770): serine/threonine-protein kinase ATM isoform X1 [K04728; EC 2.7.11.1]
111677709: insulin-like receptor [K05087; EC 2.7.10.1]
111675152: insulin-like growth factor 1 [K05459]
Pdk1 (111687838): 3-phosphoinositide-dependent protein kinase 1 isoform X1 [K06276; EC 2.7.11.1]
polo (111680103): serine/threonine-protein kinase polo [K06631; EC 2.7.11.21]
AMPKalpha (111676734): 5'-AMP-activated protein kinase catalytic subunit alpha-2 [K07198; EC 2.7.11.31]
alc (111678225): 5'-AMP-activated protein kinase, regulatory beta subunit [K07199]
IKKbeta (111689869): inhibitor of nuclear factor kappa-B kinase subunit beta isoform X1 [K07209; EC 2.7.11.10]
Lkb1 (111690492): serine/threonine-protein kinase stk11 [K07298; EC 2.7.11.1]
Ras85D (111690223): ras-like protein 1 [K07827]
Atg12 (111685366): autophagy protein 12-like [K08336]
Atg8a (111685188): gamma-aminobutyric acid receptor-associated protein [K08341]
SAK (111680220): serine/threonine-protein kinase PLK4 [K08863; EC 2.7.11.21]
dco (111681558): discs overgrown protein kinase [K08960; EC 2.7.11.1]
foxo (111690641): forkhead box protein O3 [K09408]
CycG (111676164): cyclin G2 [K10146]
111677893: G1/S-specific cyclin-D2 [K10151]
111686085: F-box protein 25/32 [K10305]
Sirt1 (111679526): NAD-dependent histone deacetylase sirtuin-1 [K11411; EC 2.3.1.286]
111679256: protein arginine N-methyltransferase 1-B-like [K11434; EC 2.1.1.319]
Art1 (111688498): protein arginine N-methyltransferase 1 [K11434; EC 2.1.1.319]
Usp7 (111681273): ubiquitin carboxyl-terminal hydrolase 7 [K11838; EC 3.4.19.12]
homer (111674539): homer [K15010]
BNIP3 (111690028): BCL2/adenovirus E1B 19 kDa protein-interacting protein 3 isoform X1 [K15464]
CycB (111681409): G2/mitotic-specific cyclin-B2 [K21770]
CycB3 (111682620): G2/mitotic-specific cyclin-B3 [K21771]
Smox (111674919): mothers against decapentaplegic homolog 3 [K23605]

Name of this pathway: FoxO signaling pathway - Lucilia cuprina (Australian sheep blowfly)
KEGG pathway lcq04068
Class: Environmental Information Processing > Signal transduction
